L-phenylalanine degradation in Cupriavidus basilensis

Class: Amino-acid degradation. Proteins placed by automatic annotation (unreviewed entries).

Sub-pathway: acetoacetate and fumarate from L-phenylalanine
Step 1 of 6: phenylalanine 4-monooxygenase (EC 1.14.16.1). Genes: RR42_m4148 (A0A0C4YLK0)
  (6R)-L-erythro-5,6,7,8-tetrahydrobiopterin + L-phenylalanine + O2 = (4aS,6R)-4a-hydroxy-L-erythro-5,6,7,8-tetrahydrobiopterin + L-tyrosine [RHEA:20273]
Step 4 of 6: homogentisate 1,2-dioxygenase (EC 1.13.11.5). Genes: hmgA (RR42_s2190, A0A0C4YDN3)
  homogentisate + O2 = 4-maleylacetoacetate + H(+) [RHEA:15449]

Not placed at a step:
Other members. Genes: RR42_m1997 (A0A0C4Y2L4), RR42_s2188 (A0A0C4YMH4)
